# Sphingolipid metabolism - Lacinutrix sp. Bg11-31
KEGG pathway laci00600
Organism: Lacinutrix sp. Bg11-31 (Prokaryotes > Bacteria > Bacteroidota > Lacinutrix)
The steps and any description are KEGG's general ones. This genome's genes are matched to them by orthology.
Class: Metabolism > Lipid metabolism

[Reactions]
  Glucosylceramide => N-Acylsphingosine. Glucosylceramide + H2O <=> D-Glucose + N-Acylsphingosine (R01498, EC 3.2.1.45). Catalysed by glucosylceramidase: CW733_06340.
  D-Glucosylsphingosine => Sphingosine. D-Glucosylsphingosine + H2O <=> D-Glucose + Sphingosine (R13178, EC 3.2.1.45). Catalysed by glucosylceramidase: CW733_06340.
